Protein biosynthesis > organelle machinery > mitochondrial ribosome biogenesis > large ribosomal subunit proteome > component bL33m
Physcomitrium patens, MapMan bin assignment (MapMan store resource 542)

Identifier: 17.6.1.2.29
Parent bin: Protein biosynthesis > organelle machinery > mitochondrial ribosome biogenesis > large ribosomal subunit proteome

Genes assigned to this bin (1):
- pp3c25_230v3.1
